Fatty acid degradation - Polypterus senegalus (gray bichir)
KEGG pathway psex00071
Organism: Polypterus senegalus (gray bichir) (Eukaryotes > Animals > Fishes > other Actinopterygii)
The steps and any description are KEGG's general ones. This genome's genes are matched to them by orthology.
Class: Metabolism > Lipid metabolism

## beta-Oxidation (module M00087, complete in this genome)
(1) Palmitoyl-CoA => trans-Hexadec-2-enoyl-CoA. Palmitoyl-CoA + FAD <=> trans-Hexadec-2-enoyl-CoA + FADH2 (R01279, EC 1.3.3.6, 1.3.8.7, 1.3.8.8, 1.3.8.9). Catalysed by acyl-CoA oxidase: acox1 (120519391), acox3 (120527791); acyl-CoA dehydrogenase: acadm (120514469); long-chain-acyl-CoA dehydrogenase: acadl (120530707); very long chain acyl-CoA dehydrogenase: acadvl (120524994).
(2) trans-Hexadec-2-enoyl-CoA <=> (S)-3-Hydroxyhexadecanoyl-CoA. (S)-3-Hydroxyhexadecanoyl-CoA <=> trans-Hexadec-2-enoyl-CoA + H2O (R04738, EC 4.2.1.17). Catalysed by enoyl-CoA hydratase: echs1 (120541782); enoyl-CoA hydratase / 3-hydroxyacyl-CoA dehydrogenase / 3,2-trans-enoyl-CoA isomerase: ehhadh (120531176); enoyl-CoA hydratase / long-chain 3-hydroxyacyl-CoA dehydrogenase: 120525654.
(3) (S)-3-Hydroxyhexadecanoyl-CoA <=> 3-Oxopalmitoyl-CoA. (S)-3-Hydroxyhexadecanoyl-CoA + NAD+ <=> 3-Oxopalmitoyl-CoA + NADH + H+ (R04737, EC 1.1.1.211, 1.1.1.35). Catalysed by 3-hydroxyacyl-CoA dehydrogenase: hadh (120532280); enoyl-CoA hydratase / 3-hydroxyacyl-CoA dehydrogenase / 3,2-trans-enoyl-CoA isomerase: ehhadh; enoyl-CoA hydratase / long-chain 3-hydroxyacyl-CoA dehydrogenase: 120525654.
(4) 3-Oxopalmitoyl-CoA <=> Tetradecanoyl-CoA + Acetyl-CoA. Tetradecanoyl-CoA + Acetyl-CoA <=> CoA + 3-Oxopalmitoyl-CoA (R03991, EC 2.3.1.16). Catalysed by acetyl-CoA acyltransferase 2: acaa2 (120527222); acetyl-CoA acyltransferase: 120516961, hadhb (120525653).
(5) Tetradecanoyl-CoA => trans-Tetradec-2-enoyl-CoA. Tetradecanoyl-CoA + FAD <=> trans-Tetradec-2-enoyl-CoA + FADH2 (R03990, EC 1.3.3.6, 1.3.8.7, 1.3.8.8, 1.3.8.9). Catalysed by acyl-CoA oxidase: acox1, acox3; acyl-CoA dehydrogenase: acadm; long-chain-acyl-CoA dehydrogenase: acadl; very long chain acyl-CoA dehydrogenase: acadvl.
(6) trans-Tetradec-2-enoyl-CoA <=> (S)-3-Hydroxytetradecanoyl-CoA. (S)-3-Hydroxytetradecanoyl-CoA <=> trans-Tetradec-2-enoyl-CoA + H2O (R04740, EC 4.2.1.17). Catalysed by enoyl-CoA hydratase: echs1; enoyl-CoA hydratase / 3-hydroxyacyl-CoA dehydrogenase / 3,2-trans-enoyl-CoA isomerase: ehhadh; enoyl-CoA hydratase / long-chain 3-hydroxyacyl-CoA dehydrogenase: 120525654.
(7) (S)-3-Hydroxytetradecanoyl-CoA <=> 3-Oxotetradecanoyl-CoA. (S)-3-Hydroxytetradecanoyl-CoA + NAD+ <=> 3-Oxotetradecanoyl-CoA + NADH (R04739, EC 1.1.1.211, 1.1.1.35). Catalysed by 3-hydroxyacyl-CoA dehydrogenase: hadh; enoyl-CoA hydratase / 3-hydroxyacyl-CoA dehydrogenase / 3,2-trans-enoyl-CoA isomerase: ehhadh; enoyl-CoA hydratase / long-chain 3-hydroxyacyl-CoA dehydrogenase: 120525654.
(8) 3-Oxotetradecanoyl-CoA <=> Lauroyl-CoA + Acetyl-CoA. Lauroyl-CoA + Acetyl-CoA <=> CoA + 3-Oxotetradecanoyl-CoA (R03858, EC 2.3.1.16). Catalysed by acetyl-CoA acyltransferase 2: acaa2; acetyl-CoA acyltransferase: 120516961, hadhb.
(9) Lauroyl-CoA => 2-trans-Dodecenoyl-CoA. Lauroyl-CoA + FAD <=> 2-trans-Dodecenoyl-CoA + FADH2 (R03857, EC 1.3.3.6, 1.3.8.7, 1.3.8.8). Catalysed by acyl-CoA oxidase: acox1, acox3; acyl-CoA dehydrogenase: acadm; long-chain-acyl-CoA dehydrogenase: acadl.
(10) 2-trans-Dodecenoyl-CoA <=> (S)-3-Hydroxydodecanoyl-CoA. (S)-3-Hydroxydodecanoyl-CoA <=> 2-trans-Dodecenoyl-CoA + H2O (R04170, EC 4.2.1.17). Catalysed by enoyl-CoA hydratase: echs1; enoyl-CoA hydratase / 3-hydroxyacyl-CoA dehydrogenase / 3,2-trans-enoyl-CoA isomerase: ehhadh; enoyl-CoA hydratase / long-chain 3-hydroxyacyl-CoA dehydrogenase: 120525654.
(11) (S)-3-Hydroxydodecanoyl-CoA <=> 3-Oxododecanoyl-CoA. (S)-3-Hydroxydodecanoyl-CoA + NAD+ <=> 3-Oxododecanoyl-CoA + NADH + H+ (R04741, EC 1.1.1.211, 1.1.1.35). Catalysed by 3-hydroxyacyl-CoA dehydrogenase: hadh; enoyl-CoA hydratase / 3-hydroxyacyl-CoA dehydrogenase / 3,2-trans-enoyl-CoA isomerase: ehhadh; enoyl-CoA hydratase / long-chain 3-hydroxyacyl-CoA dehydrogenase: 120525654.
(12) 3-Oxododecanoyl-CoA <=> Decanoyl-CoA + Acetyl-CoA. Decanoyl-CoA + Acetyl-CoA <=> CoA + 3-Oxododecanoyl-CoA (R04742, EC 2.3.1.16). Catalysed by acetyl-CoA acyltransferase 2: acaa2; acetyl-CoA acyltransferase: 120516961, hadhb.
(13) Decanoyl-CoA => trans-Dec-2-enoyl-CoA. Decanoyl-CoA + FAD <=> trans-Dec-2-enoyl-CoA + FADH2 (R04754, EC 1.3.3.6, 1.3.8.7, 1.3.8.8). Catalysed by acyl-CoA oxidase: acox1, acox3; acyl-CoA dehydrogenase: acadm; long-chain-acyl-CoA dehydrogenase: acadl.
(14) trans-Dec-2-enoyl-CoA <=> (S)-Hydroxydecanoyl-CoA. (S)-Hydroxydecanoyl-CoA <=> trans-Dec-2-enoyl-CoA + H2O (R04744, EC 4.2.1.17). Catalysed by enoyl-CoA hydratase: echs1; enoyl-CoA hydratase / 3-hydroxyacyl-CoA dehydrogenase / 3,2-trans-enoyl-CoA isomerase: ehhadh; enoyl-CoA hydratase / long-chain 3-hydroxyacyl-CoA dehydrogenase: 120525654.
(15) (S)-Hydroxydecanoyl-CoA <=> 3-Oxodecanoyl-CoA. (S)-Hydroxydecanoyl-CoA + NAD+ <=> 3-Oxodecanoyl-CoA + NADH + H+ (R04743, EC 1.1.1.211, 1.1.1.35). Catalysed by 3-hydroxyacyl-CoA dehydrogenase: hadh; enoyl-CoA hydratase / 3-hydroxyacyl-CoA dehydrogenase / 3,2-trans-enoyl-CoA isomerase: ehhadh; enoyl-CoA hydratase / long-chain 3-hydroxyacyl-CoA dehydrogenase: 120525654.
(16) 3-Oxodecanoyl-CoA <=> Octanoyl-CoA + Acetyl-CoA. Octanoyl-CoA + Acetyl-CoA <=> CoA + 3-Oxodecanoyl-CoA (R03778, EC 2.3.1.16). Catalysed by acetyl-CoA acyltransferase 2: acaa2; acetyl-CoA acyltransferase: 120516961, hadhb.
(17) Octanoyl-CoA => trans-Oct-2-enoyl-CoA. Octanoyl-CoA + FAD <=> trans-Oct-2-enoyl-CoA + FADH2 (R03777, EC 1.3.3.6, 1.3.8.7, 1.3.8.8). Catalysed by acyl-CoA oxidase: acox1, acox3; acyl-CoA dehydrogenase: acadm; long-chain-acyl-CoA dehydrogenase: acadl.
(18) trans-Oct-2-enoyl-CoA <=> (S)-3-Hydroxyoctanoyl-CoA. (S)-3-Hydroxyoctanoyl-CoA <=> trans-Oct-2-enoyl-CoA + H2O (R04746, EC 4.2.1.17). Catalysed by enoyl-CoA hydratase: echs1; enoyl-CoA hydratase / 3-hydroxyacyl-CoA dehydrogenase / 3,2-trans-enoyl-CoA isomerase: ehhadh; enoyl-CoA hydratase / long-chain 3-hydroxyacyl-CoA dehydrogenase: 120525654.
(19) (S)-3-Hydroxyoctanoyl-CoA <=> 3-Oxooctanoyl-CoA. (S)-3-Hydroxyoctanoyl-CoA + NAD+ <=> 3-Oxooctanoyl-CoA + NADH + H+ (R04745, EC 1.1.1.211, 1.1.1.35). Catalysed by 3-hydroxyacyl-CoA dehydrogenase: hadh; enoyl-CoA hydratase / 3-hydroxyacyl-CoA dehydrogenase / 3,2-trans-enoyl-CoA isomerase: ehhadh; enoyl-CoA hydratase / long-chain 3-hydroxyacyl-CoA dehydrogenase: 120525654.
(20) 3-Oxooctanoyl-CoA <=> Hexanoyl-CoA + Acetyl-CoA. Hexanoyl-CoA + Acetyl-CoA <=> CoA + 3-Oxooctanoyl-CoA (R04747, EC 2.3.1.16). Catalysed by acetyl-CoA acyltransferase 2: acaa2; acetyl-CoA acyltransferase: 120516961, hadhb.
(21) Hexanoyl-CoA => trans-Hex-2-enoyl-CoA. Hexanoyl-CoA + FAD <=> trans-Hex-2-enoyl-CoA + FADH2 (R04751, EC 1.3.3.6, 1.3.8.1, 1.3.8.5, 1.3.8.7, 1.3.8.8). Catalysed by acyl-CoA oxidase: acox1, acox3; butyryl-CoA dehydrogenase: acads (120540704); acyl-CoA dehydrogenase: acadm; long-chain-acyl-CoA dehydrogenase: acadl; short-chain 2-methylacyl-CoA dehydrogenase: acadsb (120539410).
(22) trans-Hex-2-enoyl-CoA <=> (S)-Hydroxyhexanoyl-CoA. (S)-Hydroxyhexanoyl-CoA <=> trans-Hex-2-enoyl-CoA + H2O (R04749, EC 4.2.1.17). Catalysed by enoyl-CoA hydratase: echs1; enoyl-CoA hydratase / 3-hydroxyacyl-CoA dehydrogenase / 3,2-trans-enoyl-CoA isomerase: ehhadh; enoyl-CoA hydratase / long-chain 3-hydroxyacyl-CoA dehydrogenase: 120525654.
(23) (S)-Hydroxyhexanoyl-CoA <=> 3-Oxohexanoyl-CoA. (S)-Hydroxyhexanoyl-CoA + NAD+ <=> 3-Oxohexanoyl-CoA + NADH + H+ (R04748, EC 1.1.1.211, 1.1.1.35). Catalysed by 3-hydroxyacyl-CoA dehydrogenase: hadh; enoyl-CoA hydratase / 3-hydroxyacyl-CoA dehydrogenase / 3,2-trans-enoyl-CoA isomerase: ehhadh; enoyl-CoA hydratase / long-chain 3-hydroxyacyl-CoA dehydrogenase: 120525654.
(24) 3-Oxohexanoyl-CoA <=> Butanoyl-CoA + Acetyl-CoA. Acetyl-CoA + Butanoyl-CoA <=> CoA + 3-Oxohexanoyl-CoA (R01177, EC 2.3.1.16, 2.3.1.9). Catalysed by acetyl-CoA C-acetyltransferase: acat2 (120516356), acat1 (120523303); acetyl-CoA acyltransferase 2: acaa2; acetyl-CoA acyltransferase: 120516961, hadhb.
(25) Butanoyl-CoA => Crotonoyl-CoA. Butanoyl-CoA + FAD <=> FADH2 + Crotonoyl-CoA (R01175, EC 1.3.3.6, 1.3.8.1, 1.3.8.7). Catalysed by acyl-CoA oxidase: acox1, acox3; butyryl-CoA dehydrogenase: acads; acyl-CoA dehydrogenase: acadm; short-chain 2-methylacyl-CoA dehydrogenase: acadsb.
(26) Crotonoyl-CoA <=> (S)-3-Hydroxybutanoyl-CoA. (S)-3-Hydroxybutanoyl-CoA <=> Crotonoyl-CoA + H2O (R03026, EC 4.2.1.17). Catalysed by enoyl-CoA hydratase: echs1; enoyl-CoA hydratase / 3-hydroxyacyl-CoA dehydrogenase / 3,2-trans-enoyl-CoA isomerase: ehhadh; enoyl-CoA hydratase / long-chain 3-hydroxyacyl-CoA dehydrogenase: 120525654.
(27) (S)-3-Hydroxybutanoyl-CoA <=> Acetoacetyl-CoA. (S)-3-Hydroxybutanoyl-CoA + NAD+ <=> Acetoacetyl-CoA + NADH + H+ (R01975, EC 1.1.1.35). Catalysed by 3-hydroxyacyl-CoA dehydrogenase: hadh; enoyl-CoA hydratase / 3-hydroxyacyl-CoA dehydrogenase / 3,2-trans-enoyl-CoA isomerase: ehhadh.
(28) Acetoacetyl-CoA <=> Acetyl-CoA. 2 Acetyl-CoA <=> CoA + Acetoacetyl-CoA (R00238, EC 2.3.1.16, 2.3.1.9). Catalysed by acetyl-CoA C-acetyltransferase: acat2, acat1; acetyl-CoA acyltransferase 2: acaa2; acetyl-CoA acyltransferase: 120516961, hadhb.

## Further reactions
* Hexadecanoic acid <=> Palmitoyl-CoA. ATP + Hexadecanoic acid + CoA <=> AMP + Palmitoyl-CoA + Diphosphate (R01280, EC 6.2.1.3). Catalysed by long-chain-fatty-acid---CoA ligase: acsl1a (120527517), acsl3a (120531022), 120537125, 120537126, acsl2 (120538747), acsl6 (120542722), acsl5 (120543405); long-chain-fatty-acid---CoA ligase: 120532982, acsbg2 (120537585), acsbg1 (120541755).
* L-Palmitoylcarnitine => Palmitoyl-CoA. Palmitoyl-CoA + L-Carnitine <=> CoA + L-Palmitoylcarnitine (R01923, EC 2.3.1.21). Catalysed by carnitine O-palmitoyltransferase 1, liver isoform: cpt1ab (120515752), cpt1b (120534160); carnitine O-palmitoyltransferase 2: cpt2 (120514422).
* Glutaryl-CoA => Crotonoyl-CoA. Glutaryl-CoA + FAD <=> FADH2 + Crotonoyl-CoA + CO2 (R02487, EC 1.3.8.6). Catalysed by glutaryl-CoA dehydrogenase: gcdha (120541156).
* cis,cis-3,6-Dodecadienoyl-CoA <=> trans,cis-Lauro-2,6-dienoyl-CoA (R04756, EC 5.3.3.8). Catalysed by enoyl-CoA hydratase / 3-hydroxyacyl-CoA dehydrogenase / 3,2-trans-enoyl-CoA isomerase: ehhadh; Delta3-Delta2-enoyl-CoA isomerase: eci1 (120542435); Delta3-Delta2-enoyl-CoA isomerase: eci2 (120529497).
* Primary alcohol <=> Aldehyde. Primary alcohol + NAD+ <=> Aldehyde + NADH + H+ (R00623, EC 1.1.1.1). Catalysed by S-(hydroxymethyl)glutathione dehydrogenase / alcohol dehydrogenase: 120533118, 120533120, 120533121, 120533122.
* Aldehyde <=> Fatty acid. Aldehyde + NAD+ + H2O <=> Fatty acid + NADH + H+ (R00631, EC 1.2.1.3). Catalysed by aldehyde dehydrogenase (NAD+): 120531570, 120531571, 120540983, aldh16a1 (120541881); aldehyde dehydrogenase family 9 member A1: aldh9a1a.1 (120515228); aldehyde dehydrogenase family 7 member A1: aldh7a1 (120532717).
* Fatty acid => omega-Hydroxy fatty acid. Fatty acid + Oxygen + [Reduced NADPH---hemoprotein reductase] <=> omega-Hydroxy fatty acid + [Oxidized NADPH---hemoprotein reductase] + H2O (R01348, EC 1.14.14.80). Catalysed by long-chain fatty acid omega-monooxygenase: cyp2u1 (120532279).

## Modules complete in this genome
* beta-Oxidation, acyl-CoA synthesis (M00086)
* beta-Oxidation (M00087)
